Pentose phosphate pathway in Trypanosoma theileri

Class: Carbohydrate degradation. Proteins placed by automatic annotation (unreviewed entries).

Sub-pathway: D-glyceraldehyde 3-phosphate and beta-D-fructose 6-phosphate from D-ribose 5-phosphate and D-xylulose 5-phosphate (non-oxidative stage)
Step 2 of 3: transaldolase (EC 2.2.1.2). Genes: TM35_000102060 (A0A1X0NZG3)
  D-sedoheptulose 7-phosphate + D-glyceraldehyde 3-phosphate = D-erythrose 4-phosphate + beta-D-fructose 6-phosphate [RHEA:17053]

Sub-pathway: D-ribulose 5-phosphate from D-glucose 6-phosphate (oxidative stage)
Step 1 of 3: glucose-6-phosphate dehydrogenase (NADP(+)) (EC 1.1.1.49); glucose-6-phosphate dehydrogenase [NAD(P)(+)] (EC 1.1.1.363). Genes: TM35_000011080 (A0A1X0P8S6), TM35_000011060 (A0A1X0P9F7)
  D-glucose 6-phosphate + NADP(+) = 6-phospho-D-glucono-1,5-lactone + NADPH + H(+) [RHEA:15841]
Step 2 of 3: 6-phosphogluconolactonase (EC 3.1.1.31). Genes: TM35_000132490 (A0A1X0NX24)
  6-phospho-D-glucono-1,5-lactone + H2O = 6-phospho-D-gluconate + H(+) [RHEA:12556]
Step 3 of 3: phosphogluconate dehydrogenase (NADP(+)-dependent, decarboxylating) (EC 1.1.1.44). Genes: TM35_000043430 (A0A1X0P6E0)
  6-phospho-D-gluconate + NADP(+) = D-ribulose 5-phosphate + CO2 + NADPH [RHEA:10116]
